Arginine and proline metabolism - Alloalcanivorax dieselolei
KEGG pathway adi00330
Organism: Alloalcanivorax dieselolei (Prokaryotes > Bacteria > other Gammaproteobacteria > Alloalcanivorax)
Genes are placed on KEGG's reference pathway by orthology. The organism may not use every step.
Class: Metabolism > Amino acid metabolism

Proline biosynthesis, glutamate => proline (module M00015, complete in this genome):
(1) L-Glutamate => L-Glutamyl 5-phosphate. ATP + L-Glutamate <=> ADP + L-Glutamyl 5-phosphate (R00239, EC 2.7.2.11). Catalysed by glutamate 5-kinase: proB (B5T_03726).
(2) L-Glutamyl 5-phosphate => L-Glutamate 5-semialdehyde. L-Glutamate 5-semialdehyde + Orthophosphate + NADP+ <=> L-Glutamyl 5-phosphate + NADPH + H+ (R03313, EC 1.2.1.41). Catalysed by glutamate-5-semialdehyde dehydrogenase: proA (B5T_01084).
(3) L-Glutamate 5-semialdehyde <=> (S)-1-Pyrroline-5-carboxylate. L-Glutamate 5-semialdehyde <=> (S)-1-Pyrroline-5-carboxylate + H2O (R03314). Non-enzymatic.
(4) (S)-1-Pyrroline-5-carboxylate <=> L-Proline. L-Proline + NADP+ <=> (S)-1-Pyrroline-5-carboxylate + NADPH + H+ (R01251, EC 1.5.1.2). Catalysed by pyrroline-5-carboxylate reductase: proC (B5T_00091).

Proline degradation, proline => glutamate (module M00970, complete in this genome):
(1) L-Proline => (S)-1-Pyrroline-5-carboxylate. L-Proline + Quinone <=> (S)-1-Pyrroline-5-carboxylate + Hydroquinone (R01253, EC 1.5.5.2). Catalysed by RHH-type transcriptional regulator, proline utilization regulon repressor / proline dehydrogenase / delta 1-pyrroline-5-carboxylate dehydrogenase: putA (B5T_03951).
(2) (S)-1-Pyrroline-5-carboxylate <=> L-Glutamate 5-semialdehyde. L-Glutamate 5-semialdehyde <=> (S)-1-Pyrroline-5-carboxylate + H2O (R03314). Non-enzymatic.
(3) L-Glutamate 5-semialdehyde => L-Glutamate. L-Glutamate 5-semialdehyde + NADP+ + H2O <=> L-Glutamate + NADPH + H+ (R13148, EC 1.2.1.88). Catalysed by RHH-type transcriptional regulator, proline utilization regulon repressor / proline dehydrogenase / delta 1-pyrroline-5-carboxylate dehydrogenase: putA.

Polyamine biosynthesis, arginine => agmatine => putrescine => spermidine (module M00133, partly present):
(1) L-Arginine => Agmatine. L-Arginine <=> Agmatine + CO2 (R00566, EC 4.1.1.19). Catalysed by arginine decarboxylase: speA (B5T_04168).
(2) Agmatine => Putrescine. Reaction R01157. No gene is listed for this step.
(3) New starting compound: S-Adenosyl-L-methionine => S-Adenosylmethioninamine. S-Adenosyl-L-methionine + H+ <=> S-Adenosylmethioninamine + CO2 (R00178, EC 4.1.1.50). Catalysed by S-adenosylmethionine decarboxylase: speD (B5T_01003).
(4) S-Adenosylmethioninamine + Putrescine => Spermidine. S-Adenosylmethioninamine + Putrescine <=> 5'-Methylthioadenosine + Spermidine (R01920, EC 2.5.1.16). Catalysed by spermidine synthase: speE (B5T_04169).

Further reactions:
  N4-Acetylaminobutanal => 4-Acetamidobutanoate. N4-Acetylaminobutanal + NAD+ + H2O <=> 4-Acetamidobutanoate + NADH + H+ (R05050, EC 1.2.1.3). Catalysed by aldehyde dehydrogenase (NAD+): aldh1 (B5T_01630).
  (S)-1-Pyrroline-5-carboxylate <=> L-Proline. L-Proline + NAD+ <=> (S)-1-Pyrroline-5-carboxylate + NADH + H+ (R01248, EC 1.5.1.2). Catalysed by pyrroline-5-carboxylate reductase: proC.
  L-Arginine => L-Ornithine. L-Arginine + H2O <=> L-Ornithine + Urea (R00551, EC 3.5.3.1). Catalysed by arginase: B5T_03950.
  4-Guanidinobutanamide => 4-Guanidinobutanoate. 4-Guanidinobutanamide + H2O <=> 4-Guanidinobutanoate + Ammonia (R03180, EC 3.5.1.4). Catalysed by amidase: B5T_00050, B5T_00414, amiE (B5T_01053), B5T_02177, B5T_02458, amiE (B5T_02561), B5T_03893, B5T_03983, B5T_04060.
  N-Carbamoylputrescine => Putrescine. N-Carbamoylputrescine + H2O <=> Putrescine + CO2 + Ammonia (R01152, EC 3.5.1.53). Catalysed by N-carbamoylputrescine amidase: B5T_01861.
  4-Aminobutyraldehyde => 4-Aminobutanoate. 4-Aminobutyraldehyde + NADP+ + H2O <=> 4-Aminobutanoate + NADPH + H+ (R01986, EC 1.2.1.3). Catalysed by aldehyde dehydrogenase (NAD+): aldh1.
  4-Aminobutyraldehyde => 4-Aminobutanoate. 4-Aminobutyraldehyde + NAD+ + H2O <=> 4-Aminobutanoate + NADH + H+ (R02549, EC 1.2.1.3). Catalysed by aldehyde dehydrogenase (NAD+): aldh1.
  Creatinine <=> Creatine. Creatinine + H2O <=> Creatine (R01884, EC 3.5.2.10). Catalysed by creatinine amidohydrolase: B5T_03897.
  Creatinine => N-Methylhydantoin. Creatinine + H2O <=> N-Methylhydantoin + Ammonia (R02922, EC 3.5.4.21). Catalysed by cytosine/creatinine deaminase: B5T_00244.
  N-Methylhydantoin <=> N-Carbamoylsarcosine. ATP + N-Methylhydantoin + 2 H2O <=> ADP + Orthophosphate + N-Carbamoylsarcosine (R03187, EC 3.5.2.14). Catalysed by N-methylhydantoinase A: hyuA (B5T_00214); N-methylhydantoinase B: hyuB (B5T_03268).
  L-Glutamate 5-semialdehyde => L-Glutamate. L-Glutamate 5-semialdehyde + NAD+ + H2O <=> L-Glutamate + NADH + H+ (R00245, EC 1.2.1.88). Catalysed by RHH-type transcriptional regulator, proline utilization regulon repressor / proline dehydrogenase / delta 1-pyrroline-5-carboxylate dehydrogenase: putA.
  (S)-1-Pyrroline-5-carboxylate => L-Glutamate. (S)-1-Pyrroline-5-carboxylate + NAD+ + 2 H2O <=> L-Glutamate + NADH + H+ (R00707, EC 1.2.1.88). Catalysed by RHH-type transcriptional regulator, proline utilization regulon repressor / proline dehydrogenase / delta 1-pyrroline-5-carboxylate dehydrogenase: putA.
  L-1-Pyrroline-3-hydroxy-5-carboxylate => Hydroxyproline. Hydroxyproline + NAD+ <=> L-1-Pyrroline-3-hydroxy-5-carboxylate + NADH + H+ (R03291, EC 1.5.1.2). Catalysed by pyrroline-5-carboxylate reductase: proC.
  L-1-Pyrroline-3-hydroxy-5-carboxylate => Hydroxyproline. Hydroxyproline + NADP+ <=> L-1-Pyrroline-3-hydroxy-5-carboxylate + NADPH + H+ (R03293, EC 1.5.1.2). Catalysed by pyrroline-5-carboxylate reductase: proC.
  L-4-Hydroxyglutamate semialdehyde => L-erythro-4-Hydroxyglutamate. L-erythro-4-Hydroxyglutamate + NADH + H+ <=> L-4-Hydroxyglutamate semialdehyde + NAD+ + H2O (R05051, EC 1.2.1.88). Catalysed by RHH-type transcriptional regulator, proline utilization regulon repressor / proline dehydrogenase / delta 1-pyrroline-5-carboxylate dehydrogenase: putA.
  L-erythro-4-Hydroxyglutamate => (4R)-4-Hydroxy-2-oxoglutarate. L-erythro-4-Hydroxyglutamate + 2-Oxoglutarate <=> (4R)-4-Hydroxy-2-oxoglutarate + L-Glutamate (R05052, EC 2.6.1.1). Catalysed by aspartate aminotransferase: B5T_00409, aspC (B5T_01761).
  L-erythro-4-Hydroxyglutamate => (4R)-4-Hydroxy-2-oxoglutarate. D-Aspartate + (4R)-4-Hydroxy-2-oxoglutarate <=> Oxaloacetate + L-erythro-4-Hydroxyglutamate (R05053, EC 2.6.1.21). Catalysed by D-alanine transaminase: dat (B5T_01075).
  L-1-Pyrroline-3-hydroxy-5-carboxylate => L-erythro-4-Hydroxyglutamate. L-1-Pyrroline-3-hydroxy-5-carboxylate + NAD+ + 2 H2O <=> L-erythro-4-Hydroxyglutamate + NADH + H+ (R04444, EC 1.2.1.88). Catalysed by RHH-type transcriptional regulator, proline utilization regulon repressor / proline dehydrogenase / delta 1-pyrroline-5-carboxylate dehydrogenase: putA.
  L-1-Pyrroline-3-hydroxy-5-carboxylate => L-erythro-4-Hydroxyglutamate. L-1-Pyrroline-3-hydroxy-5-carboxylate + NADP+ + 2 H2O <=> L-erythro-4-Hydroxyglutamate + NADPH + H+ (R04445, EC 1.2.1.88). Catalysed by RHH-type transcriptional regulator, proline utilization regulon repressor / proline dehydrogenase / delta 1-pyrroline-5-carboxylate dehydrogenase: putA.
  L-Ornithine <=> L-Proline. L-Ornithine <=> L-Proline + Ammonia (R00671, EC 4.3.1.12). Catalysed by ornithine cyclodeaminase: arcB (B5T_03949).
  Peptide => L-Proline. Peptide + H2O <=> L-Proline + Peptide (R00135, EC 3.4.11.5). Catalysed by proline iminopeptidase: pip (B5T_00625).

Modules complete in this genome:
  Proline biosynthesis, glutamate => proline (M00015)
  Proline degradation, proline => glutamate (M00970)
